Pathway: Drug metabolism - cytochrome P450 - Trematomus bernacchii (emerald rockcod)
KEGG pathway tben00982
Organism: Trematomus bernacchii (emerald rockcod) (Eukaryotes > Animals > Fishes > other Teleostei)
Derived from the reference map by orthology, which does not show that the pathway is active here.
Class: Metabolism > Xenobiotics biodegradation and metabolism

## Reactions
* Morphine (BAN) => Morphine-3-glucuronide. Morphine + UDP-glucuronate <=> Morphine-3-glucuronide + UDP (R08262, EC 2.4.1.17). Catalysed by glucuronosyltransferase: 117472436, 117472437, 117472438, 117472513, 117472514, 117490395, 117490396, 117490397, 117490398, 117490764, 117485712, 117485713, 117473750, 117491351, ugt5g1 (117487703), 117471455, 117471456, 117471473, 117471474, 117471475, 117471476, 117471477, 117489022.
* Morphine (BAN) => Morphine-6-glucuronide. Morphine + UDP-glucuronate <=> Morphine-6-glucuronide + UDP (R08263, EC 2.4.1.17). Catalysed by glucuronosyltransferase: 117472436, 117472437, 117472438, 117472513, 117472514, 117490395, 117490396, 117490397, 117490398, 117490764, 117485712, 117485713, 117473750, 117491351, ugt5g1, 117471455, 117471456, 117471473, 117471474, 117471475, 117471476, 117471477, 117489022.
* Codeine (USP) => Codeine-6-glucuronide. UDP-glucuronate + Codeine <=> UDP + Codeine-6-glucuronide (R08261, EC 2.4.1.17). Catalysed by glucuronosyltransferase: 117472436, 117472437, 117472438, 117472513, 117472514, 117490395, 117490396, 117490397, 117490398, 117490764, 117485712, 117485713, 117473750, 117491351, ugt5g1, 117471455, 117471456, 117471473, 117471474, 117471475, 117471476, 117471477, 117489022.
* Tamoxifen (INN) => Tamoxifen N-oxide. Tamoxifen + Oxygen + NADPH + H+ <=> Tamoxifen N-oxide + NADP+ + H2O (R08266, EC 1.14.13.8). Catalysed by dimethylaniline monooxygenase (N-oxide forming) / hypotaurine monooxygenase: 117495591, 117495592, 117495593, 117473397, 117495245, 117495262, 117495263.
* Aldophosphamide => 4-Glutathionyl cyclophosphamide. Aldophosphamide + Glutathione <=> 4-Glutathionyl cyclophosphamide + H2O (R08280, EC 2.5.1.18). Catalysed by glutathione S-transferase: 117478205, gstt1a (117472371), 117496570, 117496572, mgst3b (117485539), gstt1b (117480746), 117499413, gstt2 (117488253), 117499496, 117494340, mgst3a (117488874), 117483231, 117483309, 117477909; glutathione S-transferase kappa 1: 117480727, 117480728.
* Aldophosphamide => Alcophosphamide. Aldophosphamide + NADH + H+ <=> Alcophosphamide + NAD+ (R08281, EC 1.1.1.1). Catalysed by S-(hydroxymethyl)glutathione dehydrogenase / alcohol dehydrogenase: 117491028, 117491042, 117486626, 117486635, 117486675, 117486676, 117486678, 117486679, 117486680, 117486681, 117486752.
* Aldophosphamide => Carboxyphosphamide. Aldophosphamide + NAD+ + H2O <=> Carboxyphosphamide + NADH + H+ (R08282, EC 1.2.1.5). Catalysed by aldehyde dehydrogenase (NAD(P)+): aldh3b1 (117469275), aldh3b4 (117475974).
* Aldophosphamide => Carboxyphosphamide. Aldophosphamide + NADP+ + H2O <=> Carboxyphosphamide + NADPH + H+ (R08283, EC 1.2.1.5). Catalysed by aldehyde dehydrogenase (NAD(P)+): aldh3b1, aldh3b4.
* 2-Phenyl-1,3-propanediol monocarbamate => 3-Carbamoyl-2-phenylpropionaldehyde. 2-Phenyl-1,3-propanediol monocarbamate + NAD+ <=> 3-Carbamoyl-2-phenylpropionaldehyde + NADH + H+ (R08306, EC 1.1.1.1). Catalysed by S-(hydroxymethyl)glutathione dehydrogenase / alcohol dehydrogenase: 117491028, 117491042, 117486626, 117486635, 117486675, 117486676, 117486678, 117486679, 117486680, 117486681, 117486752.
* 3-Carbamoyl-2-phenylpropionaldehyde => 3-Carbamoyl-2-phenylpropionic acid. 3-Carbamoyl-2-phenylpropionaldehyde + NAD+ + H2O <=> 3-Carbamoyl-2-phenylpropionic acid + NADH + H+ (R08307, EC 1.2.1.5). Catalysed by aldehyde dehydrogenase (NAD(P)+): aldh3b1, aldh3b4.
* 4-Hydroxy-5-phenyltetrahydro-1,3-oxazin-2-one => 5-Phenyl-1,3-oxazinane-2,4-dione. 4-Hydroxy-5-phenyltetrahydro-1,3-oxazin-2-one + NAD+ <=> 5-Phenyl-1,3-oxazinane-2,4-dione + NADH + H+ (R08310, EC 1.1.1.1). Catalysed by S-(hydroxymethyl)glutathione dehydrogenase / alcohol dehydrogenase: 117491028, 117491042, 117486626, 117486635, 117486675, 117486676, 117486678, 117486679, 117486680, 117486681, 117486752.
* Didemethylcitalopram => Citalopram aldehyde. Didemethylcitalopram + H2O + Oxygen <=> Citalopram aldehyde + Ammonia + Hydrogen peroxide (R08348, EC 1.4.3.4). Catalysed by monoamine oxidase: si:ch211-127i16.2 (117478911), maoa (117476977).
* Citalopram aldehyde => Citalopram propionic acid. Citalopram aldehyde + H2O + Oxygen <=> Citalopram propionic acid + Hydrogen peroxide (R08349, EC 1.2.3.1). Catalysed by aldehyde oxidase: aox6 (117499028), 117499029.
* Demethylcitalopram => Citalopram aldehyde. Demethylcitalopram + Oxygen + H2O <=> Citalopram aldehyde + Methylamine + Hydrogen peroxide (R08347, EC 1.4.3.4). Catalysed by monoamine oxidase: si:ch211-127i16.2, maoa.
* Citalopram (USP/INN) => Citalopram aldehyde. Citalopram + Oxygen + H2O <=> Citalopram aldehyde + Dimethylamine + Hydrogen peroxide (R08346, EC 1.4.3.4). Catalysed by monoamine oxidase: si:ch211-127i16.2, maoa.

## Compounds on the reference map, across all species
Acrolein; Morphine; Hydroxytamoxifen; Codeine; Chloroacetaldehyde; Carbamazepine; Ifosfamide; Lidocaine; Tamoxifen; Methadone; Valproic acid; Oxcarbazepine; 10-Hydroxycarbazepine; Dihydroxycarbazepine; Carbamazepine-10,11-epoxide; Felbamate; Citalopram; 4-Hydroxycyclophosphamide; 4-Ketocyclophosphamide; Aldophosphamide; Carboxyphosphamide; Phosphoramide mustard; Cyclophosphamide; Levomethadyl acetate; 2,6-Dimethylaniline; 4-Glutathionyl cyclophosphamide; Normorphine; alpha-Hydroxytamoxifen; Tamoxifen N-oxide; N-Desmethyltamoxifen; Endoxifen; N,N-Didesmethyltamoxifen; alpha-Hydroxy-N-desmethyltamoxifen; Dechloroethylcyclophosphamide; Alcophosphamide; Nornitrogen mustard; 4-Hydroxyifosfamide; 4-Ketoifosfamide; 2-Dechloroethylifosfamide; Aldoifosfamide; Carboxyifosfamide; Alcoifosfamide; Isophosphoramide mustard; 3-Hydroxylidocaine; Monoethylglycinexylidide; Glycinexylidide; 4-Hydroxy-2,6-dimethylaniline; 2-Amino-3-methylbenzoate; 3-Hydroxymonoethylglycinexylidide; Norcodeine; Codeine-6-glucuronide; Morphine-6-glucuronide; 2-Hydroxyfelbamate; p-Hydroxyfelbamate; 2-Phenyl-1,3-propanediol monocarbamate; 3-Carbamoyl-2-phenylpropionaldehyde; 3-Carbamoyl-2-phenylpropionic acid; Atropaldehyde; 4-Hydroxy-5-phenyltetrahydro-1,3-oxazin-2-one; 5-Phenyl-1,3-oxazinane-2,4-dione; 2-Hydroxycarbamazepine; 3-Hydroxycarbamazepine; 2,3-Dihydroxycarbamazepine; 2-Hydroxyiminostilbene; 2H-Dibenz[b,f]azepin-2-one; Carbamazepine-o-quinone; Citalopram N-oxide; Demethylcitalopram; Didemethylcitalopram; Citalopram propionic acid; Citalopram aldehyde; Morphine-3-glucuronide; 2-n-Propyl-4-pentenoic acid; 4-Hydroxyvalproic acid; 5-Hydroxyvalproic acid; 3-Hydroxyvalproic acid; 3-Oxovalproic acid; 2-n-Propyl-2-pentenoic acid; 2-n-Propyl-3-pentenoic acid; 2-n-Propyl-4-oxopentanoic acid; 2-Propyl-2,4-pentadienoic acid; 2-Propylsuccinic acid; 2-Propylglutaric acid; 2-Ethylidene-1,5-dimethyl-3,3-diphenylpyrrolidine; 2-Ethyl-5-methyl-3,3-diphenyl-1-pyrroline; L-alpha-Acetyl-N-normethadol; L-alpha-Acetyl-N,N-dinormethadol
